Pyruvate metabolism in Polaromonas sp. JS666
Subsystem of KBase model GCF_000013865.1, a genome-scale metabolic model of Polaromonas sp. JS666. It holds 8 reactions and 15 genes.
The model file names no subsystems; reactions are grouped by the subsystem or pathway that their identifiers have in BiGG, VMH, KEGG or MetaCyc, so a group may be only a fragment of its pathway.

1. phosphate:oxaloacetate carboxy-lyase (adding phosphate;phosphoenolpyruvate-forming) (rxn00251_c0), EC 4.1.1.31
   Phosphate + Oxaloacetate + H+ <-> H2O + CO2 + Phosphoenolpyruvate  (cytosol)
   Genes: BPRO_RS18280

2. (S)-lactaldehyde:NAD+ oxidoreductase (rxn01053_c0), EC 1.2.1.-, 1.2.1.21, 1.2.1.22
   H2O + NAD + L-Lactaldehyde <-> NADH + 2 H+ + L-Lactate  (cytosol)
   Genes: BPRO_RS19740

3. (S)-Lactate:ferricytochrome-c 2-oxidoreductase (rxn00145_c0), EC 1.1.2.3
   2 Cytochrome c3+ + L-Lactate <-> Pyruvate + 2 H+ + 2 Cytochrome c2+  (cytosol)
   Genes: BPRO_RS15215 and BPRO_RS18350

4. ATP:pyruvate,water phosphotransferase (rxn00147_c0), EC 2.7.9.2
   H2O + ATP + Pyruvate -> Phosphate + AMP + Phosphoenolpyruvate + 3 H+  (cytosol)
   Genes: BPRO_RS23330 and BPRO_RS15180 and BPRO_RS13705

5. (R)-S-Lactoylglutathione hydrolase (rxn01274_c0), EC 3.1.2.6
   H2O + (R)-S-Lactoylglutathione -> GSH + H+ + D-Lactate  (cytosol)
   Genes: BPRO_RS10230 and BPRO_RS11325 and BPRO_RS24225

6. (R)-S-Lactoylglutathione methylglyoxal-lyase (isomerizing) (rxn01834_c0), EC 4.4.1.5
   (R)-S-Lactoylglutathione <-> GSH + 2-Oxopropanal  (cytosol)
   Genes: BPRO_RS17720 and BPRO_RS00785

7. acetyl-CoA:glyoxylate C-acetyltransferase (thioester-hydrolysing, carboxymethyl-forming) (rxn00330_c0), EC 2.3.3.9, 4.1.3.2
   H2O + Acetyl-CoA + Glyoxalate -> CoA + H+ + L-Malate  (cytosol)
   Genes: BPRO_RS22590

8. (S)-Malate:NADP+ oxidoreductase(oxaloacetate-decarboxylating) (rxn00161_c0), EC 1.1.1.40
   NADP + L-Malate -> NADPH + CO2 + Pyruvate  (cytosol)
   Genes: BPRO_RS07070 and BPRO_RS24305

Genes: BPRO_RS23330, BPRO_RS15180, BPRO_RS13705, BPRO_RS18280, BPRO_RS15215, BPRO_RS18350, BPRO_RS19740, BPRO_RS07070, BPRO_RS24305, BPRO_RS10230, BPRO_RS11325, BPRO_RS24225, BPRO_RS22590, BPRO_RS17720, BPRO_RS00785